Thyroid hormone biosynthesis in Latimeria chalumnae

Class: Hormone biosynthesis. Proteins placed by automatic annotation (unreviewed entries).

Member: NAD(P)H oxidase (H2O2-forming) (EC 1.6.3.1). Genes: DUOX (H3A3P2)
  NADH + O2 + H(+) = H2O2 + NAD(+) [RHEA:11264]
  NADPH + O2 + H(+) = H2O2 + NADP(+) [RHEA:11260]
Member: iodide peroxidase (EC 1.11.1.8). Genes: LOC102362813 (H3BC80)
  [thyroglobulin]-3-iodo-L-tyrosine + [thyroglobulin]-3,5-diiodo-L-tyrosine + H2O2 = [thyroglobulin]-3,3',5-triiodo-L-thyronine + [thyroglobulin]-dehydroalanine + 2 H2O [RHEA:48968]
  [thyroglobulin]-3-iodo-L-tyrosine + iodide + H2O2 + H(+) = [thyroglobulin]-3,5-diiodo-L-tyrosine + 2 H2O [RHEA:48960]
  [thyroglobulin]-L-tyrosine + iodide + H2O2 + H(+) = [thyroglobulin]-3-iodo-L-tyrosine + 2 H2O [RHEA:48956]
  2 [thyroglobulin]-3,5-diiodo-L-tyrosine + H2O2 = [thyroglobulin]-L-thyroxine + [thyroglobulin]-dehydroalanine + 2 H2O [RHEA:48964]
  2 iodide + H2O2 + 2 H(+) = diiodine + 2 H2O [RHEA:23336]
